Organism: Alteraurantiacibacter buctensis. Proteins placed by automatic annotation (unreviewed entries).

Sub-pathway: N(2)-acetyl-L-ornithine from L-glutamate
Step 1 of 4: amino-acid N-acetyltransferase (EC 2.3.1.1); glutamate N-acetyltransferase (EC 2.3.1.35). Genes: argJ (GRI99_12215, A0A844Z3E3)
  L-glutamate + acetyl-CoA = N-acetyl-L-glutamate + CoA + H(+) [RHEA:24292]
  N(2)-acetyl-L-ornithine + L-glutamate = N-acetyl-L-glutamate + L-ornithine [RHEA:15349]
Step 2 of 4: acetylglutamate kinase (EC 2.7.2.8). Genes: argB (GRI99_03895, A0A844YWC9)
  N-acetyl-L-glutamate + ATP = N-acetyl-L-glutamyl 5-phosphate + ADP [RHEA:14629]
Step 3 of 4: N-acetyl-gamma-glutamyl-phosphate reductase (EC 1.2.1.38). Genes: argC (GRI99_14145, A0A844Z1B1)
  N-acetyl-L-glutamate 5-semialdehyde + phosphate + NADP(+) = N-acetyl-L-glutamyl 5-phosphate + NADPH + H(+) [RHEA:21588]
Step 4 of 4: acetylornithine transaminase (EC 2.6.1.11). Genes: argD (GRI99_04610, A0A844YXW1)
  N(2)-acetyl-L-ornithine + 2-oxoglutarate = N-acetyl-L-glutamate 5-semialdehyde + L-glutamate [RHEA:18049]

Sub-pathway: carbamoyl phosphate from bicarbonate
Step 1 of 1: carbamoyl-phosphate synthase (glutamine-hydrolyzing) (EC 6.3.5.5). Genes: carA (GRI99_08685, A0A844YTS0)
  hydrogencarbonate + L-glutamine + 2 ATP + H2O = carbamoyl phosphate + L-glutamate + 2 ADP + phosphate + 2 H(+) [RHEA:18633]
  L-glutamine + H2O = L-glutamate + NH4(+) [RHEA:15889]
Step 1 of 1: carbamoyl-phosphate synthase (glutamine-hydrolyzing) (EC 6.3.5.5); carbamoyl-phosphate synthase (ammonia) (EC 6.3.4.16). Genes: carB (GRI99_08695, A0A844Z039)
  hydrogencarbonate + L-glutamine + 2 ATP + H2O = carbamoyl phosphate + L-glutamate + 2 ADP + phosphate + 2 H(+) [RHEA:18633]
  hydrogencarbonate + NH4(+) + 2 ATP = carbamoyl phosphate + 2 ADP + phosphate + 2 H(+) [RHEA:18029]

Sub-pathway: L-arginine from L-ornithine and carbamoyl phosphate
Step 2 of 3: argininosuccinate synthase (EC 6.3.4.5). Genes: argG (GRI99_07290, A0A844YSX4)
  L-citrulline + L-aspartate + ATP = 2-(N(omega)-L-arginino)succinate + AMP + diphosphate + H(+) [RHEA:10932]
Step 3 of 3: argininosuccinate lyase (EC 4.3.2.1). Genes: argH (GRI99_06385, A0A844YW34)
  2-(N(omega)-L-arginino)succinate = fumarate + L-arginine [RHEA:24020]

Pathway: L-arginine biosynthesis (amino-acid biosynthesis) in Alteraurantiacibacter buctensis.
